Aspartate biosynthesis I

Organism: Beta vulgaris
Source: Plant Reactome R-BVU-1119281; GO: L-aspartate biosynthetic process (GO:0006532)

Inferred computationally, by protein orthology, from the curated rice pathway; names of forms and residue numbers follow that pathway's proteins.

Part of: Amino acid biosynthesis

Steps:

(1) Aspartate aminotransferase
Inputs: L-Glu + OA
Outputs: L-Asp + 2OG
Location: cytosol
Enzyme or catalyst: aspartate transaminase, L-aspartate:2-oxoglutarate transaminase activity (EC 2.6.1.1)
Where:
  L-Glu = L-glutamate(1-)
  OA = oxaloacetate(2-)
  L-Asp = L-aspartate(1-)
  2OG = 2-oxoglutarate(2-)
  aspartate transaminase = any of LOC104903410, LOC104883049, Homologues of aspartate aminotransferase (LOC_OS01G55540), Homologues of aminotransferase (LOC_Os01g65090)
  Homologues of aspartate aminotransferase (LOC_OS01G55540) = any of LOC104902228, LOC104906385
  Homologues of aminotransferase (LOC_Os01g65090) = any of LOC104890616, LOC104908254
Follows, from another pathway: Asparaginase (in Asparagine degradation I)
Leads on, in another pathway, to: Formation of L-Asn catalyzed by asparagine synthase (in Asparagine biosynthesis)

Participating genes (6): LOC104883049, LOC104890616, LOC104902228, LOC104903410, LOC104906385, LOC104908254